Pathway: Alanine, aspartate and glutamate metabolism - Bacteroides zhangwenhongii
KEGG pathway bza00250
Organism: Bacteroides zhangwenhongii (Prokaryotes > Bacteria > Bacteroidota > Bacteroides)
Genes are placed on KEGG's reference pathway by orthology. The organism may not use every step.
Only part of this genome's gene assignments is listed here.
Class: Metabolism > Amino acid metabolism

Reactions:
* L-Glutamate <=> Ammonia + 2-Oxoglutarate. L-Glutamate + NADP+ + H2O <=> 2-Oxoglutarate + Ammonia + NADPH + H+ (R00248, EC 1.4.1.13). Catalysed by glutamate synthase (NADPH) large chain: gltB (ACNOHN_15210).
* L-Glutamine + 2-Oxoglutarate => L-Glutamate. 2 L-Glutamate + NADP+ <=> L-Glutamine + 2-Oxoglutarate + NADPH + H+ (R00114, EC 1.4.1.13). Catalysed by glutamate synthase (NADPH) large chain: gltB.
* L-Glutamine => Ammonia + L-Glutamate. L-Glutamine + H2O <=> L-Glutamate + Ammonia (R00256, EC 3.5.1.2, 6.3.5.5). Catalysed by glutaminase: glsA (ACNOHN_07505); carbamoyl-phosphate synthase large subunit: carB (ACNOHN_15230); carbamoyl-phosphate synthase small subunit: carA (ACNOHN_15225).
* L-Glutamine => Carbamoyl phosphate. 2 ATP + L-Glutamine + HCO3- + H2O <=> 2 ADP + Orthophosphate + L-Glutamate + Carbamoyl phosphate (R00575, EC 6.3.5.5). Catalysed by carbamoyl-phosphate synthase large subunit: carB; carbamoyl-phosphate synthase small subunit: carA.
* L-Glutamine => D-Glucosamine 6-phosphate. L-Glutamine + D-Fructose 6-phosphate <=> L-Glutamate + D-Glucosamine 6-phosphate (R00768, EC 2.6.1.16). Catalysed by glutamine---fructose-6-phosphate transaminase (isomerizing): glmS (ACNOHN_15215).
* L-Aspartate => L-Alanine. L-Aspartate <=> L-Alanine + CO2 (R00397, EC 4.1.1.12). Catalysed by aspartate 4-decarboxylase: aspD (ACNOHN_16470).
* L-Aspartate => L-Asparagine. ATP + L-Aspartate + Ammonia <=> AMP + Diphosphate + L-Asparagine (R00483, EC 6.3.1.1). Catalysed by aspartate--ammonia ligase: asnA (ACNOHN_24340).
* L-Aspartate <=> L-Asparagine. ATP + L-Aspartate + L-Glutamine + H2O <=> AMP + Diphosphate + L-Asparagine + L-Glutamate (R00578, EC 6.3.5.4). Catalysed by asparagine synthase (glutamine-hydrolysing): asnB (ACNOHN_15200).
* N6-(1,2-Dicarboxyethyl)-AMP => Fumarate. N6-(1,2-Dicarboxyethyl)-AMP <=> Fumarate + AMP (R01083, EC 4.3.2.2). Catalysed by adenylosuccinate lyase: purB (ACNOHN_08040).
* L-Aspartate => N-Carbamoyl-L-aspartate. Carbamoyl phosphate + L-Aspartate <=> Orthophosphate + N-Carbamoyl-L-aspartate (R01397, EC 2.1.3.2). Catalysed by aspartate carbamoyltransferase catalytic subunit: pyrB (ACNOHN_16505); aspartate carbamoyltransferase regulatory subunit: pyrI (ACNOHN_16500).
* N-(L-Arginino)succinate => Fumarate. N-(L-Arginino)succinate <=> Fumarate + L-Arginine (R01086, EC 4.3.2.1). Catalysed by argininosuccinate lyase: argH (ACNOHN_01975).
